Pathway: Propanoate metabolism - Asaia bogorensis
KEGG pathway abg00640
Organism: Asaia bogorensis (Prokaryotes > Bacteria > Alphaproteobacteria > Asaia)
The steps and any description are KEGG's general ones. This genome's genes are matched to them by orthology.
Class: Metabolism > Carbohydrate metabolism

## Reactions
* 3-Oxopropanoate => Acetyl-CoA. 3-Oxopropanoate + CoA + NAD+ <=> Acetyl-CoA + CO2 + NADH + H+ (R00705, EC 1.2.1.18, 1.2.1.27). Catalysed by malonate-semialdehyde dehydrogenase (acetylating) / methylmalonate-semialdehyde dehydrogenase: Asbog_00429.
* 3-Oxopropanoate => Acetyl-CoA. 3-Oxopropanoate + CoA + NADP+ <=> Acetyl-CoA + CO2 + NADPH + H+ (R00706, EC 1.2.1.18). Catalysed by malonate-semialdehyde dehydrogenase (acetylating) / methylmalonate-semialdehyde dehydrogenase: Asbog_00429.
* Enzyme N6-(dihydrolipoyl)lysine => Enzyme N6-(lipoyl)lysine. Enzyme N6-(dihydrolipoyl)lysine + NAD+ <=> Enzyme N6-(lipoyl)lysine + NADH + H+ (R07618, EC 1.8.1.4). Catalysed by dihydrolipoyl dehydrogenase: Asbog_00396, Asbog_01245.
* Propanoate <=> Propanoyl phosphate. ATP + Propanoate <=> ADP + Propanoyl phosphate (R01353, EC 2.7.2.1). Catalysed by acetate kinase: ackA (Asbog_01291).
* 3-Oxopropanoate <=> beta-Alanine. L-Alanine + 3-Oxopropanoate <=> Pyruvate + beta-Alanine (R00907, EC 2.6.1.18). Catalysed by beta-alanine--pyruvate transaminase: Asbog_01731.
* Acetyl-CoA => Malonyl-CoA. ATP + Acetyl-CoA + HCO3- <=> ADP + Orthophosphate + Malonyl-CoA (R00742, EC 6.4.1.2). Catalysed by acetyl-CoA carboxylase, biotin carboxylase subunit: accC (Asbog_02095); acetyl-CoA carboxylase carboxyl transferase subunit alpha: accA (Asbog_01909); acetyl-CoA carboxylase carboxyl transferase subunit beta: accD (Asbog_00098); acetyl-CoA carboxylase biotin carboxyl carrier protein: bccP (Asbog_02096).
* (S)-Methylmalonate semialdehyde => Propanoyl-CoA. (S)-Methylmalonate semialdehyde + CoA + NAD+ <=> Propanoyl-CoA + CO2 + NADH + H+ (R00935, EC 1.2.1.27). Catalysed by malonate-semialdehyde dehydrogenase (acetylating) / methylmalonate-semialdehyde dehydrogenase: Asbog_00429.
